Nitrogen metabolism in Serratia liquefaciens FDAARGOS 125
Subsystem of AGORA2 Serratia liquefaciens FDAARGOS 125, a genome-scale metabolic model of Serratia liquefaciens FDAARGOS 125, version 2.01. It holds 5 reactions and 3 genes.

reaction | equation | compartment | EC | gene rule | PMID
carbamate hydro-lyase | Cyanate + H2O → Carbamate | cytosol | 4.2.1.104 | Serratia_liquefaciens_FDAARGOS_125__.RAST.CDS.948 | -
carbamate hydro-lyase | Carbamate + 2 H+ ⇌ CO2 + Ammonium | cytosol | 4.2.1.104 | Serratia_liquefaciens_FDAARGOS_125__.RAST.CDS.948 | -
Cyanate C-N-lyase | Cyanate + H+ + Bicarbonate ⇌ Carbamate + CO2 | cytosol | - | Serratia_liquefaciens_FDAARGOS_125__.RAST.CDS.948 | -
nitric oxide dioxygenase | NADH + 2 Nitric oxide + 2 O2 → H+ + NAD+ + 2 Nitrate | cytosol | 1.14.12.17 | Serratia_liquefaciens_FDAARGOS_125__.RAST.CDS.4338 or Serratia_liquefaciens_FDAARGOS_125__.RAST.CDS.3759 | -
nitric oxide dioxygenase | NADPH + 2 Nitric oxide + 2 O2 → H+ + NADP+ + 2 Nitrate | cytosol | 1.14.12.17 | Serratia_liquefaciens_FDAARGOS_125__.RAST.CDS.3759 or Serratia_liquefaciens_FDAARGOS_125__.RAST.CDS.4338 | -

Genes: Serratia_liquefaciens_FDAARGOS_125__.RAST.CDS.948, Serratia_liquefaciens_FDAARGOS_125__.RAST.CDS.4338, Serratia_liquefaciens_FDAARGOS_125__.RAST.CDS.3759